Organism: Sus scrofa

Receptors in cell-cell communication lists:
ASGR1: listed by ConnectomeDB2025; inferred from the human pair; PMID 15946216
ASGR2: listed by ConnectomeDB2025; inferred from the human pair; PMID 15946216, 34407556
LDLR (Low-density lipoprotein receptor (Fragment)): listed by ConnectomeDB2025; inferred from the human pair; PMID 15840700
LRP1: listed by ConnectomeDB2025; inferred from the human pair; PMID 12522143

Ligand: F8
Protein name: Coagulation factor VIII